Organism: Mus musculus (translated from human by orthology)

Regulation collected from pathway and interaction resources:
1. Phosphorylation at Ser9 by Csnk2a2 [SIGNOR; PMID 8972483]; Csnk2a1 [SIGNOR; PMID 8972483]; Csnk1a1 [SIGNOR; PMID 8972483]; Csnk1d [SIGNOR; PMID 8972483]
2. Phosphorylation at Ser19 by Csnk2a1 [HPRD, KEA, PhosphoSite, SIGNOR, phosphoELM; PMID 20068231, 8972483]; Csnk1d [HPRD, KEA, PhosphoSite, SIGNOR, phosphoELM; PMID 20068231, 8972483]; Csnk1a1 [HPRD, KEA, PhosphoSite, SIGNOR, phosphoELM; PMID 20068231, 8972483]; Csnk2a2 [HPRD, KEA, PhosphoSite, SIGNOR, phosphoELM; PMID 8972483]; Csnk1a1 [SIGNOR; PMID 8972483]; Csnk1g2 [HPRD, KEA, PhosphoSite, phosphoELM; PMID 8972483]; Csnk1e [KEA; PMID 8972483]; Csnk1g1 [KEA; PMID 8972483]; Csnk1g3 [KEA; PMID 8972483]; Aurka [PhosphoSite]; Ttbk2 [HPRD, PhosphoSite, phosphoELM]; Ttbk1 [HPRD, PhosphoSite, phosphoELM]; Vrk1 [HPRD, PhosphoSite, phosphoELM]; Vrk2 [HPRD, PhosphoSite, phosphoELM]; Vrk3 [HPRD, PhosphoSite, phosphoELM]
3. Phosphorylation at Ser327 by Csnk2a2 [SIGNOR; PMID 9558331]; Csnk2a1 [SIGNOR; PMID 9558331]; Csnk1d [SIGNOR; PMID 9558331]
4. Phosphorylation at Ser330 by Csnk2a2 [SIGNOR; PMID 9558331]; Csnk2a1 [SIGNOR; PMID 9558331]; Csnk1d [SIGNOR; PMID 9558331]
5. Phosphorylation at Ser335 by Csnk2a2 [SIGNOR; PMID 9558331]; Csnk2a1 [SIGNOR; PMID 9558331]; Csnk1d [SIGNOR; PMID 9558331]

Target: Psen2
Identifier: Q61144
Protein name: Presenilin-2